L-arabinose degradation via L-ribulose in Mycolicibacterium fluoranthenivorans

Class: Carbohydrate degradation. Proteins placed by automatic annotation (unreviewed entries).

Sub-pathway: D-xylulose 5-phosphate from L-arabinose (bacterial route)
Step 1 of 3: L-arabinose isomerase (EC 5.3.1.4). Genes: araA (FHU31_006068, A0A7X5ZG99)
  beta-L-arabinopyranose = L-ribulose [RHEA:14821]
Step 2 of 3: ribulokinase (EC 2.7.1.16). Genes: FHU31_006070 (A0A7X5U5Z0)
  L-ribulose + ATP = L-ribulose 5-phosphate + ADP + H(+) [RHEA:22072]
